EMBL GEMs Algibacter aquaticus SK 16: Lysine metabolism
Organism: Algibacter aquaticus SK 16
16 reactions and 8 genes.
The model file names no subsystems; reactions are grouped by the subsystem or pathway that their identifiers have in BiGG, VMH, KEGG or MetaCyc, so a group may be only a fragment of its pathway.

reaction | equation | compartment | EC | gene rule | PMID
Lysine oxygenase | L-Lysine + O2 => CO2 + H+ + H2O + 5-Aminopentanamide | cytosol | 1.13.12.2 | - | -
APENTAMAH | H2O + 5-Aminopentanamide => 5-Aminopentanoate + Ammonia | cytosol | 3.5.1.30 | WP_069828458.1 | -
5-aminopentanoate:2-oxoglutarate aminotransferase | 2-Oxoglutarate + 5-Aminopentanoate <=> L-Glutamate + 5-Oxopentanoate | cytosol | 2.6.1.48 | - | -
2 aminoadipate transaminase | L-Glutamate + 2 Oxoadipate <=> 2-Oxoglutarate + L 2 Aminoadipate | cytosol | 2.6.1.39 | - | -
D Lysine2 oxoglutarate aminotransferase | 2-Oxoglutarate + D-Lysine <=> D-Glutamate + 6-Amino-2-oxohexanoate | cytosol | - | - | -
PPD2CSPp spontaneous cyclization reaction | 6-Amino-2-oxohexanoate <=> H2O + Delta1-Piperideine-2-carboxylate | cytosol | - | - | -
L PipecolateNADP 2 oxidoreductase | H+ + NADPH + Delta1-Piperideine-2-carboxylate => NADP+ + L-Pipecolate | cytosol | 1.5.1.21 | - | -
L Pipecolateoxygen 1 6 oxidoreductase | O2 + L-Pipecolate => H+ + Hydrogen peroxide + 2,3,4,5-Tetrahydropyridine-2-carboxylate | cytosol | 1.5.3.7 | - | -
AAPSAS | H+ + H2O + 2,3,4,5-Tetrahydropyridine-2-carboxylate <=> L 2 Aminoadipate 6 semialdehyde | cytosol | 1.2.1.31, 1.4.1.18 | - | -
L-aminoadipate-semialdehyde dehydrogenase (NADH) | H2O + NAD+ + L 2 Aminoadipate 6 semialdehyde => 2 H+ + NADH + L 2 Aminoadipate | cytosol | 1.2.1.31 | WP_069828987.1 | -
Glutarate-semialdehyde:NAD+ oxidoreductase | H2O + NAD+ + 5-Oxopentanoate => 2 H+ + NADH + Glutarate | cytosol | 1.2.1.20 | WP_069830794.1 or WP_069831713.1 | -
Glutaryl-CoA synthetase | ATP + CoA + Glutarate => ADP + Phosphate + Glutaryl-CoA | cytosol | 6.2.1.6 | WP_069829996.1 | -
Glutaryl-CoA dehydrogenase (citosol) | FAD + H+ + Glutaryl-CoA => Crotonoyl-CoA + CO2 + FADH2 | cytosol | 1.3.99.7 | WP_069828423.1 | -
Lysine racemase | L-Lysine <=> D-Lysine | cytosol | 5.1.1.9 | - | -
2 Oxoadipatelipoamde 2 oxidoreductase decarboxylating and acceptor succinylating | H+ + 2 Oxoadipate + Lipoamide => CO2 + S-Glutaryldihydrolipoamide | cytosol | 1.2.4.2 | WP_069828700.1 | -
Glutaryl CoAdihydrolipoamide S succinyltransferase | CoA + S-Glutaryldihydrolipoamide => Dihydrolipoamide + Glutaryl-CoA | cytosol | 2.3.1.61 | WP_069828701.1 | -